MapMan bin: RNA biosynthesis > organelle machinery > transcriptional regulation > transcription factor (mTERF)
Species: Oryza brachyantha
Database: MapMan bin assignment (PLAZA 5.0)
Identifier: 15.6.2.2
Parent bin: RNA biosynthesis > organelle machinery > transcriptional regulation

Genes assigned to this bin (29):
OB05G23840, OB11G14830, OB09G26140, OB12G19760, OB07G25840, OB08G27460, LOC102707893, OB05G24350, LOC102703224, LOC102700414, LOC102703406, LOC102721138, LOC102717289, LOC102706540, LOC102706269, OB05G23820, LOC102713484, OB06G17540, OB11G14820, OB04G33620, OB0042G10020, OB07G11860, OB05G23830, OB11G14840, LOC102714617,
LOC102706820, OB12G17870, LOC102722684, LOC102721560
